RNA processing > RNA modification > pseudouridylation > dual-specificity tRNA/rRNA pseudouridine synthase (RluA)
Triticum aestivum, MapMan bin assignment (PLAZA 5.0)

Identifier: 16.5.3.4
Parent bin: RNA processing > RNA modification > pseudouridylation

Genes assigned to this bin (18):
LOC123119763, LOC123167500, LOC123103274, LOC123123215, LOC123151453, LOC123149656, LOC123160360, LOC123113687, LOC123097798, LOC123102576, LOC123120610, LOC123170431, LOC123092486, LOC123111465, LOC123110762, LOC123159688, LOC123105416, LOC123085558
